Organism: Gottfriedia acidiceleris LH14, genome GCF_023115465.1 (Bacilli); 10 of 11 orthologous groups of one pathway present.

- PrsA, Phosphoribosylpyrophosphate synthetase (COG0462; EC 2.7.6.1): MY490_RS00310 (WP_069033957.1, 317 aa)
  D-ribose 5-phosphate + ATP = 5-phospho-alpha-D-ribose 1-diphosphate + AMP + H(+)
- HisG, ATP phosphoribosyltransferase (COG0040; EC 2.4.2.17): MY490_RS14110 (WP_248266296.1, 215 aa)
  1-(5-phospho-beta-D-ribosyl)-ATP + diphosphate = 5-phospho-alpha-D-ribose 1-diphosphate + ATP
- HisI2, Phosphoribosyl-ATP pyrophosphohydrolase (COG0140; EC 3.6.1.31): MY490_RS14080 (WP_248266291.1, 215 aa)
  1-(5-phospho-beta-D-ribosyl)-ATP + H2O = 1-(5-phospho-beta-D-ribosyl)-5'-AMP + diphosphate + H(+)
- HisI1, Phosphoribosyl-AMP cyclohydrolase (COG0139; EC 3.5.4.19): MY490_RS14080 (WP_248266291.1, 215 aa)
  1-(5-phospho-beta-D-ribosyl)-5'-AMP + H2O = 1-(5-phospho-beta-D-ribosyl)-5-[(5-phospho-beta-D-ribosylamino)methylideneamino]imidazole-4-carboxamide
- HisA, Phosphoribosylformimino-5-aminoimidazole carboxamide ribonucleotide (ProFAR) isomerase (COG0106; EC 5.3.1.16): MY490_RS14090 (WP_248266293.1, 243 aa)
  1-(5-phospho-beta-D-ribosyl)-5-[(5-phospho-beta-D-ribosylamino)methylideneamino]imidazole-4-carboxamide = 5-[(5-phospho-1-deoxy-D-ribulos-1-ylimino)methylamino]-1-(5-phospho-beta-D-ribosyl)imidazole-4-carboxamide
- HisF, Imidazole glycerol-phosphate, synthase subunit (COG0107; EC 4.3.2.10): MY490_RS14085 (WP_248266292.1, 252 aa)
  5-[(5-phospho-1-deoxy-D-ribulos-1-ylimino)methylamino]-1-(5-phospho-beta-D-ribosyl)imidazole-4-carboxamide + L-glutamine = D-erythro-1-(imidazol-4-yl)glycerol 3-phosphate + 5-amino-1-(5-phospho-beta-D-ribosyl)imidazole-4-carboxamide + L-glutamate + H(+)
- HisH, Imidazole glycerol-phosphate synthase, glutamine amidotransferase subunit (COG0118; EC 4.3.2.10): MY490_RS14095 (WP_248266294.1, 207 aa)
  5-[(5-phospho-1-deoxy-D-ribulos-1-ylimino)methylamino]-1-(5-phospho-beta-D-ribosyl)imidazole-4-carboxamide + L-glutamine = D-erythro-1-(imidazol-4-yl)glycerol 3-phosphate + 5-amino-1-(5-phospho-beta-D-ribosyl)imidazole-4-carboxamide + L-glutamate + H(+)
- HisB2, Imidazole glycerol-phosphate dehydratase (COG0131; EC 4.2.1.19): MY490_RS14100 (WP_282439798.1, 192 aa)
  D-erythro-1-(imidazol-4-yl)glycerol 3-phosphate = 3-(imidazol-4-yl)-2-oxopropyl phosphate + H2O
- HIS2, Histidinol phosphatase, PHP family (COG1387; EC 3.1.3.15): MY490_RS04795 (WP_248268212.1, 574 aa), MY490_RS14075 (WP_248266290.1, 274 aa)
  L-histidinol phosphate + H2O = L-histidinol + phosphate
- HisD, Histidinol dehydrogenase (COG0141; EC 1.1.1.23): MY490_RS14105 (WP_248266295.1, 429 aa)
  L-histidinol + 2 NAD(+) + H2O = L-histidine + 2 NADH + 3 H(+)
Not found in this genome: HisB1/GmhB (COG0241)

Pathway or system: Histidine biosynthesis.
